# Solute transport > carrier-mediated transport > DMT superfamily > organic cation transporter (PUP)

Organism: Tripterygium wilfordii
Source: MapMan bin assignment (PLAZA 5.0)

Genes assigned to this bin (20):
TWI63G0804, TWI09G0883, TWI15G0770, TWI56G0153, TWI56G0463, TWI56G0524, TWI34G0046, TWI56G0935, TWI56G1393, TWI53G1513, TWI38G0176, TWI12G0762, TWI75G0890, TWI56G0509, TWI53G0328, TWI14G0462, TWI09G1138, TWI23G1136, TWI60G0265, TWI56G0961

Identifier: 24.2.1.6
Parent bin: Solute transport > carrier-mediated transport > DMT superfamily
